Organism: Arabis alpina
Source: PlantRegMap
Method: promoter motif matches that lie in conserved elements or pass the FunTFBS conservation filter

Targets with a functional binding site (FunTFBS) (52):
AALP_AA1G003000 AALP_AA1G084300 AALP_AA1G089600 AALP_AA1G116800 AALP_AA1G156600 AALP_AA1G156700 AALP_AA1G214000 AALP_AA1G221600 AALP_AA1G221700 AALP_AA2G013100 AALP_AA2G095500 AALP_AA3G080700 AALP_AA3G092100 AALP_AA3G102800 AALP_AA3G176600 AALP_AA3G219400 AALP_AA3G253800 AALP_AA3G273800 AALP_AA3G299200 AALP_AA3G322900 AALP_AA4G004800 AALP_AA4G013900 AALP_AA4G038000 AALP_AA4G271000 AALP_AA5G007800
AALP_AA5G021700 AALP_AA5G039500 AALP_AA5G109500 AALP_AA5G121800 AALP_AA5G149200 AALP_AA5G209100 AALP_AA6G017700 AALP_AA6G038200 AALP_AA6G040900 AALP_AA6G043700 AALP_AA6G061100 AALP_AA6G164900 AALP_AA7G054700 AALP_AA7G069500 AALP_AA7G076000 AALP_AA7G161000 AALP_AA7G171400 AALP_AA8G237500 AALP_AA8G268300 AALP_AA8G313000 AALP_AA8G425400 AALP_AA8G433400 AALP_AA8G446200 AALP_AA8G466100 AALP_AAs42893U000600
AALP_AAs56901U000400 PFP-BETA

Targets with a motif in a conserved element (114):
AALP_AA4G086100, AALP_AA8G397100, AALP_AA5G215700, AALP_AA7G165600, AALP_AA1G266100, AALP_AA1G214900, AALP_AA8G325700, AALP_AA3G241700, AALP_AA5G256400, AALP_AA1G025000, AALP_AA8G421500, AALP_AA2G044200, AALP_AA7G244200, AALP_AA8G485800, AALP_AAs72951U000300, AALP_AA5G215600, AALP_AA6G063100, AALP_AA3G292100, AALP_AA4G045700, AALP_AA5G079000, AALP_AA2G046300, AALP_AA6G077800, AALP_AA8G373100, AALP_AA8G373200, AALP_AA7G215000,
AALP_AA5G027700, AALP_AA1G115400, AALP_AA3G321600, AALP_AA6G108400, AALP_AA4G147100, AALP_AA7G074300, AALP_AA2G193900, AALP_AA8G202900, AALP_AA4G147200, AALP_AA8G000300, AALP_AA1G289800, AALP_AA8G094500, AALP_AA7G015400, AALP_AA7G252600, AALP_AA1G277200, AALP_AA1G310200, AALP_AA6G251300, AALP_AA4G270200, AALP_AA3G039700, AALP_AA7G200500, AALP_AA7G024800, AALP_AA1G298800, AALP_AA4G038300, AALP_AA6G324100, AALP_AA2G178800,
AALP_AA4G127900, AALP_AA4G228400, AALP_AA5G278400, AALP_AA3G029500, AALP_AA8G086800, AALP_AA3G171800, AALP_AA7G268100, AALP_AA4G198300, AALP_AA4G069200, AALP_AA8G471400, AALP_AA4G257800, AALP_AA7G120400, AALP_AA8G112600, AALP_AA3G062800, AALP_AA2G262300, AALP_AA8G068800, AALP_AA8G065000, AALP_AA7G242800, AALP_AA6G147000, AALP_AA4G111800, AALP_AA8G202800, AALP_AA4G072100, AALP_AA3G097000, AALP_AA5G244300, AALP_AA8G101400,
AALP_AA2G229300, AALP_AA8G216700, AALP_AA3G171900, AALP_AA8G102000, AALP_AA6G012500, AALP_AA6G248600, AALP_AA2G168800, AALP_AA4G223600, AALP_AA8G379900, AALP_AA4G222700, AALP_AA2G131800, AALP_AA2G069400, AALP_AA2G109700, AALP_AA6G019900, AALP_AA8G399700, AALP_AA6G149000, AALP_AA3G116500, AALP_AA2G197300, AALP_AA8G101900, AALP_AA7G037100, AALP_AA8G141200, AALP_AA5G129300, AALP_AA8G000200, AALP_AA2G226700, AALP_AA3G190800,
AALP_AA3G023700, AALP_AA8G131200, AALP_AA4G032500, AALP_AA4G243300, AALP_AA1G088500, AALP_AA5G223300, AALP_AA7G184900, AALP_AA3G194600, AALP_AA6G052500, AALP_AA3G141900, AALP_AA4G256600, AALP_AA1G233900, AALP_AA3G205400, AALP_AA4G210100

Regulon: AALP_AA8G356500 targets
